L-methionine biosynthesis via salvage pathway in Megasphaera stantonii

Class: Amino-acid biosynthesis. Proteins placed by automatic annotation (unreviewed entries).

Sub-pathway: L-methionine from S-methyl-5-thio-alpha-D-ribose 1-phosphate
Step 1 of 6: S-methyl-5-thioribose-1-phosphate isomerase (EC 5.3.1.23). Genes: mtnA (DKB62_00460, A0A346AWB7)
  5-(methylsulfanyl)-alpha-D-ribose 1-phosphate = 5-(methylsulfanyl)-D-ribulose 1-phosphate [RHEA:19989]
